DNA damage response > base excision repair (BER) > bifunctional glycosylase-lyase and endonuclease (NTH)
Salvia bowleyana, MapMan bin assignment (PLAZA 5.0)

Identifier: 14.5.11
Parent bin: DNA damage response > base excision repair (BER)

Genes assigned to this bin (2):
- SalBow7G0323
- SalBow7G1435
